Cell cycle organisation > DNA replication > preinitiation
Zea mays, MapMan bin assignment (PLAZA 5.0)

Identifier: 13.2.1
Parent bin: Cell cycle organisation > DNA replication
Child terms with annotated genes: Cell cycle organisation > DNA replication > preinitiation > origin recognition complex (8); Cell cycle organisation > DNA replication > preinitiation > MCM replicative DNA helicase complex (12); Cell cycle organisation > DNA replication > preinitiation > helicase auxiliary factor (CDT1) (5); Cell cycle organisation > DNA replication > preinitiation > helicase loading factor (CDC6) (2); Cell cycle organisation > DNA replication > preinitiation > DNA topoisomerase (TOP1) (1); Cell cycle organisation > DNA replication > preinitiation > DNA topoisomerase (TOP2) (2); Cell cycle organisation > DNA replication > preinitiation > chromatin stabilizing factor (TSK) (1)

Cell cycle organisation > DNA replication > preinitiation > origin recognition complex (8):
LOC541939, LOC542751, LOC100284755, Zm00001eb057980, LOC541938, LOC100280350, LOC541937, LOC542079

Cell cycle organisation > DNA replication > preinitiation > MCM replicative DNA helicase complex (12):
- LOC100193296 (putative mini-chromosome maintenance (MCM) complex protein family)
- LOC100216891 (DNA replication licensing factor MCM5)
- LOC100273978 (uncharacterized LOC100273978)
- LOC100276597 (uncharacterized LOC100276597)
- LOC100279308 (Mini-chromosome maintenance complex-binding protein)
- LOC100279753 (uncharacterized LOC100279753)
- LOC100281587 (DNA replication licensing factor mcm4)
- LOC100383139 (DNA replication licensing factor MCM4)
- LOC100501077 (uncharacterized LOC100501077)
- LOC542206 (minichromosome maintenance protein)
- LOC542504 (replication licensing factor MCM7 homologue)
- LOC542738 (replication origin activator 2)

Cell cycle organisation > DNA replication > preinitiation > helicase auxiliary factor (CDT1) (5):
LOC100274350, LOC100280492, LOC100383008, LOC103638085, Zm00001eb197270

Cell cycle organisation > DNA replication > preinitiation > helicase loading factor (CDC6) (2):
- LOC100382678 (uncharacterized LOC100382678)
- LOC100274219 (origin recognition complex pseudogene)

Cell cycle organisation > DNA replication > preinitiation > DNA topoisomerase (TOP1) (1):
LOC100191474

Cell cycle organisation > DNA replication > preinitiation > DNA topoisomerase (TOP2) (2):
LOC100193866 LOC100381789

Cell cycle organisation > DNA replication > preinitiation > chromatin stabilizing factor (TSK) (1):
LOC103504718
